Sulfur metabolism - Solanum stenotomum
KEGG pathway sstn00920
Organism: Solanum stenotomum (Eukaryotes > Plants > Eudicots > Nightshade family)
Derived from the reference map by orthology, which does not show that the pathway is active here.
Class: Metabolism > Energy metabolism

Sulfur is an essential element for life and the metabolism of organic sulfur compounds plays an important role in the global sulfur cycle. Sulfur occurs in various oxidation states ranging from +6 in sulfate to -2 in sulfide (H2S). Sulfate reduction can occur in both an energy consuming assimilatory pathway and an energy producing dissimilatory pathway. The assimilatory pathway, which is found in a wide range of organisms, produces reduced sulfur compounds for the biosynthesis of S-containing amino acids and does not lead to direct excretion of sulfide. In the dissimilatory pathway, which is restricted to obligatory anaerobic bacterial and archaeal lineages, sulfate (or sulfur) is the terminal electron acceptor of the respiratory chain producing large quantities of inorganic sulfide. Both pathways start from the activation of sulfate by reaction with ATP to form adenylyl sulfate (APS). In the assimilatory pathway APS is converted to 3'-phosphoadenylyl sulfate (PAPS) and then reduced to sulfite, and sulfite is further reduced to sulfide by the assimilatory sulfite reductase. In the dissimilatory pathway APS is directly reduced to sulfite, and sulfite is further reduced to sulfide by the dissimilatory sulfite reductase. The capacity for oxidation of sulfur is quite widespread among bacteria and archaea, comprising phototrophs and chemolithoautotrophs. The SOX (sulfur-oxidation) system is a well-known sulfur oxidation pathway and is found in both photosynthetic and non-photosynthetic sulfur-oxidizing bacteria. Green sulfur bacteria and purple sulfur bacteria carry out anoxygenic photosynthesis with reduced sulfur compounds such as sulfide and elemental sulfur, as well as thiosulfate (in some species with the SOX system), as the electron donor for photoautotrophic growth. In some chemolithoautotrophic sulfur oxidizers (such as Thiobacillus denitrificans), it has been suggested that dissimilatory sulfur reduction enzymes operate in the reverse direction, forming a sulfur oxidation pathway from sulfite to APS and then to sulfate.

Assimilatory sulfate reduction, plants, sulfate => H2S (module M00987, complete in this genome)
(1) Sulfate <=> Adenylyl sulfate. ATP + Sulfate <=> Diphosphate + Adenylyl sulfate (R00529, EC 2.7.7.4). Catalysed by 3'-phosphoadenosine 5'-phosphosulfate synthase: 125857820, 125870671.
(2) Adenylyl sulfate => Sulfite. AMP + Sulfite + Glutathione disulfide <=> Adenylyl sulfate + 2 Glutathione (R05717, EC 1.8.4.9). Catalysed by adenylyl-sulfate reductase (glutathione): 125847615, 125848423, 125860505.
(3) Sulfite <=> Hydrogen sulfide. Hydrogen sulfide + 6 Oxidized ferredoxin + 3 H2O <=> Sulfite + 6 Reduced ferredoxin + 6 H+ (R00859, EC 1.8.7.1). Catalysed by sulfite reductase (ferredoxin): 125843965.

Cysteine biosynthesis, serine => cysteine (module M00021, complete in this genome)
(1) L-Serine => O-Acetyl-L-serine. L-Serine + Acetyl-CoA <=> O-Acetyl-L-serine + CoA (R00586, EC 2.3.1.30). Catalysed by serine O-acetyltransferase: 125846800, 125861967, 125865945, 125875981.
(2) O-Acetyl-L-serine + Hydrogen sulfide => L-Cysteine. O-Acetyl-L-serine + Hydrogen sulfide <=> L-Cysteine + Acetate (R00897, EC 2.5.1.47). Catalysed by cysteine synthase: 125841148, 125853356, 125853376, 125870555, 125875890; L-3-cyanoalanine synthase/ cysteine synthase: 125841735, 125864458.

Further reactions
- Adenylyl sulfate => 3'-Phosphoadenylyl sulfate. ATP + Adenylyl sulfate <=> ADP + 3'-Phosphoadenylyl sulfate (R00509, EC 2.7.1.25). Catalysed by adenylylsulfate kinase: 125848292, 125849435, 125866125; 3'-phosphoadenosine 5'-phosphosulfate synthase: 125857820, 125870671.
- Sulfate <=> Adenylyl sulfate. ADP + Sulfate <=> Orthophosphate + Adenylyl sulfate (R00530, EC 2.7.7.5). Catalysed by sulfate adenylyltransferase (ADP) / adenylylsulfatase: 125842633.
- Adenylyl sulfate => Sulfate. Adenylyl sulfate + H2O <=> AMP + Sulfate (R00531, EC 3.6.2.1). Catalysed by sulfate adenylyltransferase (ADP) / adenylylsulfatase: 125842633.
- 3'-Phosphoadenylyl sulfate => Adenylyl sulfate. 3'-Phosphoadenylyl sulfate + H2O <=> Adenylyl sulfate + Orthophosphate (R00508, EC 3.1.3.7). Catalysed by 3'(2'), 5'-bisphosphate nucleotidase: 125846513, 125846514, 125848770, 125869128; 3'(2'), 5'-bisphosphate nucleotidase / inositol polyphosphate 1-phosphatase: 125867095.
- Sulfite => Sulfate. Sulfite + Oxygen + H2O <=> Sulfate + Hydrogen peroxide (R00533, EC 1.8.3.1). Catalysed by sulfite oxidase: 125849020.
- S-Sulfanylglutathione => Sulfite. S-Sulfanylglutathione + Oxygen + H2O <=> Glutathione + Sulfite (R08678, EC 1.13.11.18). Catalysed by sulfur dioxygenase: 125868205, 125876289.
- Methanethiol => Hydrogen sulfide. Methanethiol + Oxygen + H2O <=> Hydrogen sulfide + Formaldehyde + Hydrogen peroxide (R01851, EC 1.8.3.4). Catalysed by methanethiol oxidase: 125851187.
- Thiosulfate => Sulfite. Thiosulfate + Cyanide ion <=> Sulfite + Thiocyanate (R01931, EC 2.8.1.1). Catalysed by thiosulfate/3-mercaptopyruvate sulfurtransferase: 125848097, 125876567.

Compounds on the reference map, across all species
Acetate; Succinate; 3'-Phosphoadenylyl sulfate; Adenosine 3',5'-bisphosphate; Sulfate; L-Serine; L-Methionine; Acetaldehyde; Sulfur; Sulfite; L-Cysteine; L-Homocysteine; Propanoate; Adenylyl sulfate; Taurine; L-Homoserine; Hydrogen sulfide; Thiosulfate; Methanethiol; Acrylic acid; Dimethyl sulfide; Propenoyl-CoA; O-Acetyl-L-serine; 3-Hydroxypropanoate; O-Succinyl-L-homoserine; 4-Methylthio-2-oxobutanoic acid; Trithionate; Tetrathionate; S-Methyl-L-methionine; 2-(Methylthio)ethanesulfonate; S,S-Dimethyl-beta-propiothetin; 3-(Methylthio)propanoate; Dimethyl sulfone; Dimethyl sulfoxide; Methanesulfonic acid; Alkanesulfonate; S-Sulfanylglutathione; Polysulfide; 3-(Methylthio)propanoyl-CoA; 3-(Methylthio)acryloyl-CoA; (2R)-2-Hydroxy-4-(methylsulfanyl)butanoate; (2R)-4-(Dimethylsulfaniumyl)-2-hydroxybutanoate; Protein-trisulfide; 3-Aminopropyl(dimethyl)sulfanium; 3-Dimethylsulfoniopropionaldehyde

Modules complete in this genome
- Cysteine biosynthesis, serine => cysteine (M00021)
- Assimilatory sulfate reduction, plants, sulfate => H2S (M00987)

Related pathways
- Glycine, serine and threonine metabolism; Cysteine and methionine metabolism; Propanoate metabolism
